Pathway: Breast cancer - Ictidomys tridecemlineatus (thirteen-lined ground squirrel)
KEGG pathway iti05224
Organism: Ictidomys tridecemlineatus (thirteen-lined ground squirrel) (Eukaryotes > Animals > Mammals > Rodents)
The steps and any description are KEGG's general ones. This genome's genes are matched to them by orthology.
Class: Human Diseases > Cancer: specific types

## Interactions and regulation (reference wiring, genes placed by orthology)
* Estradiol-17beta binds the complex of Ncoa1/Ncoa3 + Fos/Jun/Sp1 + Esr1/Esr2.
* Esr1/Esr2 induces expression of Ccnd1 and Myc.
* Estradiol-17beta binds Esr1/Esr2.
* Progesterone binds Pgr.
* Estradiol-17beta binds the complex of Ncoa1/Ncoa3 + Esr1/Esr2.
* Progesterone binds the complex of Pgr + Ncoa1/Ncoa3.
* Fgf1 group (Fgf1, Fgf18, Fgf8, Fgf20, Fgf4, Fgf16, Fgf6, Fgf10, Fgf3, Fgf22, Fgf17, Fgf5, Fgf7, Fgf9, Fgf19, Fgf21, Fgf23, 101958853 [FGF]) activates Fgfr1.
* Fgfr1 activates Shc1/Shc2/Shc4 and Pik3cb group (Pik3cb, Pik3ca, Pik3cd, Pik3r1, Pik3r2, Pik3r3, 101962660 [PIK3CA_B_D], 101965906 [PIK3CA_B_D], 101968896 [PIK3CA_B_D]).
* Shc1/Shc2/Shc4 activates Grb2.
* Grb2 activates Sos1/Sos2.
* Sos1/Sos2 activates Hras/Kras/Nras.
* Hras/Kras/Nras activates Araf/Braf/Raf1.
* Araf/Braf/Raf1 activates Map2k1/Map2k2 by phosphorylation.
* Map2k1/Map2k2 activates Mapk3/Mapk1 by phosphorylation.
* Pik3cb group activates Phosphatidylinositol-3,4,5-trisphosphate.
* Phosphatidylinositol-3,4,5-trisphosphate activates Akt2/Akt1/Akt3.
* Akt2/Akt1/Akt3 indirectly activates Mtor.
* Mtor activates Rps6kb1/Rps6kb2.
* Erbb2 activates Shc1/Shc2/Shc4 and Pik3cb group.
* Pten inhibits Phosphatidylinositol-3,4,5-trisphosphate by dephosphorylation.
* Pgr induces expression of Wnt1/Wnt4 and Tnfsf11.
* Igf1 activates Igf1r.
* Igf1r activates Shc1/Shc2/Shc4 and Pik3cb group.
* Egf activates Egfr.
* Egfr activates Shc1/Shc2/Shc4 and Pik3cb group.
* Tp53 has lost its interaction with Cdkn1a, Gadd45b/Gadd45g/Gadd45a, Bax, Bak1, Ddb2 and Polk.
* The complex of Cdk4/Cdk6 + Ccnd1 phosphorylates Rb1.
* Rb1 dissociates from E2f1/E2f2/E2f3.
* Jag1/Jag2 activates Notch1/Notch3/Notch4.
* Notch1/Notch3/Notch4 induces expression of Erbb2, Hes1/Hes5, Hey1/Heyl/Hey2 and Flt4.
* Hes1/Hes5 induces expression of Ccnd1, Cdkn1a, Myc, Nfkb2 and Erbb2.
* Hey1/Heyl/Hey2 induces expression of Ccnd1, Cdkn1a, Myc, Nfkb2 and Erbb2.
* Kit activates Shc1/Shc2/Shc4 and Pik3cb group.
* Dll4/Dll1/Dll3 activates Notch1/Notch3/Notch4.
* Wnt2b group (Wnt2b, Wnt2, Wnt3a, Wnt3, Wnt4, Wnt5b, Wnt5a, Wnt6, Wnt7b, Wnt7a, Wnt8a, Wnt8b, Wnt9a, Wnt9b, Wnt10a, Wnt10b, Wnt11, Wnt16, Wnt1) activates the complex of Lrp6/Lrp5 + Fzd1 group (Fzd1, Fzd7, Fzd2, Fzd3, Fzd4, Fzd8, Fzd5, Fzd6, Fzd9, Fzd10).
* Fzd1 group activates Dvl3/Dvl2/Dvl1.
* Dvl3/Dvl2/Dvl1 inhibits Gsk3b.
* Gsk3b inhibits Ctnnb1 by phosphorylation.
* Gsk3b binds Axin1/Axin2.
* Axin1/Axin2 binds Apc/Apc2.
* Ctnnb1 binds Csnk1a1/101957545 [CSNK1A].
* Ctnnb1 activates Tcf7 group (Tcf7, Tcf7l1, Tcf7l2, Lef1).
* Tcf7 group induces expression of Myc and Ccnd1.
* Frat1/Frat2 binds Dvl3/Dvl2/Dvl1.

## Genes
* Wnt2b (101963186): protein Wnt-2b [K00182]
* Wnt2 (101972595): protein Wnt-2 [K00182]
* Wnt3a (101959887): protein Wnt-3a [K00312]
* Wnt3 (101960382): proto-oncogene Wnt-3 isoform X1 [K00312]
* Wnt4 (101959379): protein Wnt-4 [K00408]
* Wnt5b (101958982): protein Wnt-5b [K00444]
* Wnt5a (101959569): protein Wnt-5a isoform X1 [K00444]
* Wnt6 (101963721): protein Wnt-6 [K00445]
* Wnt7b (101960896): protein Wnt-7b isoform X1 [K00572]
* Wnt7a (101961040): protein Wnt-7a [K00572]
* Wnt8a (101961151): protein Wnt-8a [K00714]
* Wnt8b (101964030): protein Wnt-8b [K00714]
* 101962660: phosphatidylinositol-4,5-bisphosphate 3-kinase catalytic subunit alpha/beta/delta [K00922; EC 2.7.1.153]
* 101965906: phosphatidylinositol-4,5-bisphosphate 3-kinase catalytic subunit alpha/beta/delta [K00922; EC 2.7.1.153]
* 101968896: phosphatidylinositol-4,5-bisphosphate 3-kinase catalytic subunit alpha/beta/delta [K00922; EC 2.7.1.153]
* Pik3cb (101970750): phosphatidylinositol 4,5-bisphosphate 3-kinase catalytic subunit beta isoform [K00922; EC 2.7.1.153]
* Pik3ca (101976353): phosphatidylinositol 4,5-bisphosphate 3-kinase catalytic subunit alpha isoform [K00922; EC 2.7.1.153]
* Pik3cd (101978230): phosphatidylinositol 4,5-bisphosphate 3-kinase catalytic subunit delta isoform isoform X1 [K00922; EC 2.7.1.153]
* Wnt9a (101963300): protein Wnt-9a [K01064]
* Wnt9b (101966718): protein Wnt-9b [K01064]
* Pten (101957392): phosphatidylinositol 3,4,5-trisphosphate 3-phosphatase and dual-specificity protein phosphatase PTEN isoform X2 [K01110; EC 3.1.3.16, 3.1.3.48, 3.1.3.67]
* Wnt10a (101964021): protein Wnt-10a [K01357]
* Wnt10b (101970053): protein Wnt-10b [K01357]
* Wnt11 (101960178): protein Wnt-11 isoform X1 [K01384]
* Wnt16 (101975144): protein Wnt-16 [K01558]
* Apc (101957905): adenomatous polyposis coli protein isoform X6 [K02085]
* Apc2 (101964681): adenomatous polyposis coli protein 2 [K02085]
* Cdk4 (101977768): cyclin-dependent kinase 4 isoform X1 [K02089; EC 2.7.11.22]
* Cdk6 (101968588): cyclin-dependent kinase 6 [K02091; EC 2.7.11.22]
* Ctnnb1 (101958056): catenin beta-1 isoform X1 [K02105]
* Axin1 (101978674): axin-1 isoform X1 [K02157]
* Bax (101976941): apoptosis regulator BAX isoform X1 [K02159]
* Fzd2 (101964112): frizzled-2 [K02235]
* Fzd3 (101976944): frizzled-3 isoform X1 [K02329]
* Dvl3 (101963152): segment polarity protein dishevelled homolog DVL-3 isoform X1 [K02353]
* Dvl2 (101968353): segment polarity protein dishevelled homolog DVL-2 isoform X3 [K02353]
* Dvl1 (101977696): segment polarity protein dishevelled homolog DVL-1 isoform X1 [K02353]
* Fzd4 (101956940): frizzled-4 [K02354]
* Fzd8 (101955107): frizzled-8 [K02375]
* Fzd5 (101966062): frizzled-5 [K02375]
* Fzd6 (101964140): frizzled-6 [K02376]
* Fzd1 (101955906): frizzled-1 [K02432]
* Fzd7 (101961593): frizzled-7 isoform X2 [K02432]
* Notch1 (101978534): Notch 1 [K02599]
* Tcf7 (101967509): transcription factor 7 isoform X8 [K02620]
* Pik3r1 (101962360): phosphatidylinositol 3-kinase regulatory subunit alpha isoform X1 [K02649]
* Pik3r2 (101964684): phosphatidylinositol 3-kinase regulatory subunit beta [K02649]
* Pik3r3 (101972903): phosphatidylinositol 3-kinase regulatory subunit gamma [K02649]
* Hras (101959985): GTPase HRas isoform X2 [K02833]
* Fzd9 (101967677): frizzled-9 [K02842]
* Fzd10 (101977590): frizzled-10 [K02842]
* Lrp6 (101964123): low-density lipoprotein receptor-related protein 6 [K03068]
* Lrp5 (101971833): low-density lipoprotein receptor-related protein 5 [K03068]
* Frat1 (101969989): proto-oncogene FRAT1 [K03069]
* Gsk3b (101976552): glycogen synthase kinase-3 beta isoform X1 [K03083; EC 2.7.11.26]
* Frat2 (101969711): LOW QUALITY PROTEIN: GSK-3-binding protein FRAT2 [K03096]
* Sos1 (101960867): son of sevenless homolog 1 isoform X1 [K03099]
* Sos2 (101963124): son of sevenless homolog 2 [K03099]
* Wnt1 (101970345): proto-oncogene Wnt-1 [K03209]
* Polk (101959060): DNA polymerase kappa [K03511; EC 2.7.7.7]
* Egf (101973163): pro-epidermal growth factor [K04357]
* Fgf18 (101954667): fibroblast growth factor 18 [K04358]
* Fgf8 (101955806): fibroblast growth factor 8 isoform X3 [K04358]
* Fgf20 (101957833): fibroblast growth factor 20 [K04358]
* 101958853: fibroblast growth factor [K04358]
* Fgf4 (101962025): fibroblast growth factor 4 [K04358]
* Fgf16 (101966264): fibroblast growth factor 16 [K04358]
* Fgf6 (101967887): fibroblast growth factor 6 [K04358]
* Fgf10 (101968098): fibroblast growth factor 10 [K04358]
* Fgf3 (101969226): fibroblast growth factor 3 [K04358]
* Fgf22 (101969789): fibroblast growth factor 22 isoform X3 [K04358]
* Fgf17 (101971818): fibroblast growth factor 17 isoform X1 [K04358]
* Fgf5 (101974621): fibroblast growth factor 5 isoform X1 [K04358]
* Fgf7 (101975259): fibroblast growth factor 7 [K04358]
* Fgf9 (101977052): fibroblast growth factor 9 [K04358]
* Egfr (101961479): epidermal growth factor receptor isoform X1 [K04361; EC 2.7.10.1]
* Fgfr1 (101977965): fibroblast growth factor receptor 1 isoform X1 [K04362; EC 2.7.10.1]
* Grb2 (101959359): growth factor receptor-bound protein 2 [K04364]
* Braf (101971244): serine/threonine-protein kinase B-raf isoform X5 [K04365; EC 2.7.11.1]
* Raf1 (101976082): RAF proto-oncogene serine/threonine-protein kinase isoform X1 [K04366; EC 2.7.11.1]
* Map2k1 (101971364): dual specificity mitogen-activated protein kinase kinase 1 isoform X1 [K04368; EC 2.7.12.2]
* Map2k2 (101974776): dual specificity mitogen-activated protein kinase kinase 2 [K04369; EC 2.7.12.2]
* Mapk3 (101957333): mitogen-activated protein kinase 3 [K04371; EC 2.7.11.24]
* Mapk1 (101970679): mitogen-activated protein kinase 1 [K04371; EC 2.7.11.24]
* Myc (101957086): myc proto-oncogene protein [K04377]
* Fos (101959407): proto-oncogene c-Fos [K04379]
* Axin2 (101957727): axin-2 isoform X1 [K04385]
* Gadd45b (101962416): growth arrest and DNA damage-inducible protein GADD45 beta [K04402]
* Gadd45g (101974624): growth arrest and DNA damage-inducible protein GADD45 gamma [K04402]
* Gadd45a (101975521): growth arrest and DNA damage-inducible protein GADD45 alpha [K04402]
* Jun (101954731): transcription factor AP-1 [K04448]
* Tp53 (101957738): cellular tumor antigen p53 [K04451]
* Akt2 (101955522): RAC-beta serine/threonine-protein kinase [K04456; EC 2.7.11.1]
* Akt1 (101969987): RAC-alpha serine/threonine-protein kinase isoform X1 [K04456; EC 2.7.11.1]
* Akt3 (101972098): RAC-gamma serine/threonine-protein kinase isoform X1 [K04456; EC 2.7.11.1]
* Nfkb2 (101974580): nuclear factor NF-kappa-B p100 subunit isoform X3 [K04469]
* Tcf7l1 (101973298): transcription factor 7-like 1 [K04490]
* Tcf7l2 (101965611): transcription factor 7-like 2 isoform X18 [K04491]
* Lef1 (101971761): lymphoid enhancer-binding factor 1 isoform X2 [K04492]
* Ccnd1 (120889971): G1/S-specific cyclin-D1 [K04503]
* Sp1 (101955487): transcription factor Sp1 [K04684]
* Rps6kb1 (101957220): ribosomal protein S6 kinase beta-1 isoform X1 [K04688; EC 2.7.11.1]
* Rps6kb2 (101970848): ribosomal protein S6 kinase beta-2 isoform X2 [K04688; EC 2.7.11.1]
* Erbb2 (101966876): receptor tyrosine-protein kinase erbB-2 isoform X2 [K05083; EC 2.7.10.1]
* Igf1r (101960744): insulin-like growth factor 1 receptor isoform X1 [K05087; EC 2.7.10.1]
* Kit (101957209): mast/stem cell growth factor receptor Kit isoform X4 [K05091; EC 2.7.10.1]
* Flt4 (101976957): vascular endothelial growth factor receptor 3 [K05097; EC 2.7.10.1]
* Igf1 (101968890): insulin-like growth factor I isoform X2 [K05459]
* Tnfsf11 (101964509): tumor necrosis factor ligand superfamily member 11 [K05473]
* Dll4 (101963850): delta [K06051]
* Dll1 (101974367): delta [K06051]
* Dll3 (101976285): delta [K06051]
* Jag1 (101976700): jagged-1 [K06052]
* Hes1 (101960521): hairy and enhancer of split 1 [K06054]
* Hes5 (101961102): hairy and enhancer of split 5 [K06055]
* Shc1 (101962115): SHC-transforming protein 1 isoform X1 [K06279]
* Rb1 (101976066): retinoblastoma-associated protein isoform X3 [K06618]
* E2f3 (101975128): transcription factor E2F3 isoform X1 [K06620]
* Cdkn1a (101961877): cyclin-dependent kinase inhibitor 1 isoform X1 [K06625]
* Mtor (101978245): serine/threonine-protein kinase mTOR [K07203; EC 2.7.11.1]
* Kras (101964114): GTPase KRas isoform X1 [K07827]
* Nras (101975906): GTPase NRas [K07828]
* Esr1 (101976136): estrogen receptor alpha [K08550]
* Esr2 (101974366): estrogen receptor beta [K08551]
* Pgr (101960388): progesterone receptor [K08556]
* Brca2 (101964609): breast cancer 2 susceptibility protein [K08775]
* Araf (101960571): serine/threonine-protein kinase A-Raf isoform X2 [K08845; EC 2.7.11.1]
* 101957545: LOW QUALITY PROTEIN: casein kinase I-like [K08957; EC 2.7.11.1]
* Csnk1a1 (101967094): casein kinase I isoform X1 [K08957; EC 2.7.11.1]
* Hey1 (101964079): hairy and enhancer of split related with YRPW motif [K09091]
* Heyl (101968284): hairy and enhancer of split related with YRPW motif [K09091]
* Hey2 (101976281): hairy and enhancer of split related with YRPW motif [K09091]
* Ncoa1 (101961512): nuclear receptor coactivator 1 [K09101; EC 2.3.1.48]
* E2f2 (101978637): transcription factor E2F2 [K09389]
* Ddb2 (101976741): DNA damage-binding protein 2 isoform X2 [K10140]
* Brca1 (101956834): breast cancer type 1 susceptibility protein [K10605; EC 2.3.2.27]
* Ncoa3 (101966708): nuclear receptor coactivator 3 [K11256; EC 2.3.1.48]
* Bak1 (101975830): bcl-2 homologous antagonist/killer isoform X2 [K14021]
* Shc2 (101960401): SHC-transforming protein 2 isoform X1 [K17447]
* Shc4 (101973095): SHC-transforming protein 4 isoform X1 [K17449]
* E2f1 (101961922): transcription factor E2F1 [K17454]
* Fgf1 (101956072): fibroblast growth factor 1 isoform X1 [K18496]
* Notch3 (101976748): Notch 3 [K20995]
* Notch4 (101970791): Notch 4 [K20996]
* Jag2 (101960705): jagged-2 [K21635]
* Fgf23 (101967598): fibroblast growth factor 23 [K22428]
* Fgf21 (101975438): fibroblast growth factor 21 [K22429]
* Fgf19 (101969501): fibroblast growth factor 19 [K22603]
